# Predicted complex RUSC2-WEE1
Organism: Homo sapiens
Complex Portal accession: CPX-18332

Components:
WEE1 (Wee1-like protein kinase, UniProt P30291)
RUSC2 (AP-4 complex accessory subunit RUSC2, UniProt Q8N2Y8)

hu.MAP: huMAP3_12227.1
Evidence: machine learning method evidence used in automatic assertion (ECO:0008004)